Glycerol fermentation in Chaetomium globosum CBS 148.51

Class: Polyol metabolism. Proteins placed by automatic annotation (unreviewed entries).

Sub-pathway: glycerone phosphate from glycerol (oxidative route)
Step 2 of 2: glycerone kinase (EC 2.7.1.29); triokinase (EC 2.7.1.28). Genes: CHGG_07234 (Q2GXS0), CHGG_04452 (Q2H194)
  dihydroxyacetone + ATP = dihydroxyacetone phosphate + ADP + H(+) [RHEA:15773]
  D-glyceraldehyde + ATP = D-glyceraldehyde 3-phosphate + ADP + H(+) [RHEA:13941]
